A KEGG organism pathway
Organism: Burkholderia anthina (Prokaryotes > Bacteria > Betaproteobacteria > Burkholderia)
The steps and any description are KEGG's general ones. This genome's genes are matched to them by orthology.
Only part of this genome's gene assignments is listed here.

Interactions and regulation (reference wiring, genes placed by orthology):
* Key: -> activation, -| inhibition, => induced expression, =| repressed expression, --- binding, -+- dissociation, ..> indirect effect, -/- lost interaction, ... state change.
* cheA -> JFN94_00865 [cheB] (phosphorylation)
* JFN94_18205 [cheC] --- cheD
* D-Ribose -> JFN94_07835 [rbsB]
* Dipeptide -> JFN94_15555 [dppA]

Genes:
* fliG (JFN94_15660): flagellar motor switch protein FliG [K02410]
* fliM (JFN94_00200): flagellar motor switch protein FliM [K02416]
* fliN (JFN94_00195): flagellar motor switch protein FliN [K02417]
* cheA (JFN94_00840): chemotaxis protein CheA [K03407; EC 2.7.13.3]
* cheW (JFN94_00845): purine-binding chemotaxis protein CheW [K03408]
* JFN94_18205: chemotaxis protein CheC [K03410]
* cheD (JFN94_00860): chemotaxis protein CheD [K03411; EC 3.5.1.44]
* JFN94_00865: chemotaxis response regulator protein-glutamate methylesterase [K03412; EC 3.1.1.61, 3.5.1.44]
* cheZ (JFN94_00875): chemotaxis protein CheZ [K03414]
* JFN94_07835: ABC transporter substrate-binding protein [K10439]
* JFN94_15555: ABC transporter substrate-binding protein [K12368]

The pathway described above: Bacterial chemotaxis - Burkholderia anthina
KEGG pathway bann02030
Class: Cellular Processes > Cell motility
